EMBL GEMs Porphyromonas levii DSM 23370: Exchange and demand reactions
Organism: Porphyromonas levii DSM 23370
103 reactions.

Boundary reactions, extracellular space, both ways: H2O; 2',3'-Cyclic AMP; 2',3'-Cyclic CMP; 2',3'-Cyclic GMP; 2',3'-Cyclic UMP; H+; L-Leucine; 3-Methylbutanoic acid; Chloride; L-alanine-D-glutamate-meso-2,6-diaminoheptanedioate-D-alanine; Acetoacetate; Acetaldehyde; Acetate; Choline; N-Acetylmuramate; Phosphate; Adenosine; Inosine; Ammonium; Adenine; D-Alanyl-D-alanine; L-Asparagine; L-Glutamine; L-Threonine; L-Arginine; Cys-Gly; Maltose; Fe3+; L-Lysine; L-Aspartate; Potassium; Methanol; Butyrate (n-C4:0); Benzoate; Calcium; Citrate; Magnesium; Mn2+; Co2+; Zinc; Formate; Cold adapted KDO(2)-lipid (A); CO2; Cu2+; O2; Cytidine; Deoxyadenosine; Deoxyinosine; Deoxycytidine; Deoxyguanosine; Dihydroxyacetone; D-Lactate; Deoxyuridine; Phosphoethanolamine KDO(2)-lipid (A); Ethanol; H2; Fe2+; Galactitol; D-Glucosamine 6-phosphate; D-Glucuronate; Glycine betaine; Glycolate; Glycerol; Guanosine; Guanine; Hydrogen sulfide; Protoheme; L-Histidine; Hypoxanthine; L-Isoleucine; KDO(2)-lipid IV(A); Lactose; L-alanine-L-glutamate; D-Mannose 1-phosphate; Mannotetraose; Undecaprenyl diphosphate; Nicotinamide; Nitrite; UMP; Nitrate; Uridine; Undecaprenyl diphosphate galactose-rhamnose-mannose-abequose-acetyl; Octanoate (n-C8:0); Propionate (n-C3:0); L-Prolinylglycine; Pyruvate; Sulfate; L-Tryptophan; L-Valine; Spermidine; D-Ribose; Sulfur; D-tartrate; Thymidine; Toluene; Trehalose; Undecaprenyl phosphate; Uracil; Xanthosine.

Boundary reactions, cytosol, leaves the system: 4-Hydroxy-benzyl alcohol; 5'-deoxyribose; Lipoate (protein bound); Siroheme.